A KEGG organism pathway
Organism: Paludibaculum fermentans (Prokaryotes > Bacteria > Acidobacteriota > Paludibaculum)
The steps and any description are KEGG's general ones. This genome's genes are matched to them by orthology.

Interactions and regulation (reference wiring, genes placed by orthology):
- IRI77_00490 [cpxA] activates IRI77_00485 [cpxR].
- IRI77_00485 [cpxR] induces expression of IRI77_13230 [amiABC], IRI77_35785 [degP] group (IRI77_35785 [degP], IRI77_02250 [degP], IRI77_17060 [degP], IRI77_26435 [degP], IRI77_33400 [degP], IRI77_34505 [degP]) and IRI77_35865 [PPIA] group (IRI77_35865 [PPIA], IRI77_06980 [PPIA], IRI77_25075 [PPIA], IRI77_25080 [PPIA]).
- IRI77_35675 [acrA] group (IRI77_35675 [acrA], IRI77_02700 [acrA], IRI77_09520 [acrA], IRI77_24095 [acrA], IRI77_30055 [acrA]) binds IRI77_35670 [acrB].
- The complex of IRI77_35675 [acrA] group + IRI77_35670 [acrB] binds IRI77_04020 [tolC] group (IRI77_04020 [tolC], IRI77_05815 [tolC], IRI77_06300 [tolC], IRI77_15755 [tolC], IRI77_20780 [tolC], IRI77_21600 [tolC], IRI77_27670 [tolC], IRI77_32445 [tolC], IRI77_32450 [tolC]).
- lpxA activates KDO2-lipid A.

Genes:
- IRI77_00490: HAMP domain-containing protein [K07640; EC 2.7.13.3]
- IRI77_00485: response regulator transcription factor [K07662]
- IRI77_13230: N-acetylmuramoyl-L-alanine amidase [K01448; EC 3.5.1.28]
- IRI77_35785: DegQ family serine endoprotease [K04771; EC 3.4.21.107]
- IRI77_02250: trypsin-like peptidase domain-containing protein [K04771; EC 3.4.21.107]
- IRI77_17060: trypsin-like peptidase domain-containing protein [K04771; EC 3.4.21.107]
- IRI77_26435: Do family serine endopeptidase [K04771; EC 3.4.21.107]
- IRI77_33400: PDZ domain-containing protein [K04771; EC 3.4.21.107]
- IRI77_34505: trypsin-like peptidase domain-containing protein [K04771; EC 3.4.21.107]
- IRI77_35865: peptidylprolyl isomerase [K03767; EC 5.2.1.8]
- IRI77_06980: peptidylprolyl isomerase [K03767; EC 5.2.1.8]
- IRI77_25075: peptidylprolyl isomerase [K03767; EC 5.2.1.8]
- IRI77_25080: peptidylprolyl isomerase [K03767; EC 5.2.1.8]
- IRI77_35675: efflux RND transporter periplasmic adaptor subunit [K03585]
- IRI77_02700: efflux RND transporter periplasmic adaptor subunit [K03585]
- IRI77_09520: efflux RND transporter periplasmic adaptor subunit [K03585]
- IRI77_24095: efflux RND transporter periplasmic adaptor subunit [K03585]
- IRI77_30055: efflux RND transporter periplasmic adaptor subunit [K03585]
- IRI77_35670: efflux RND transporter permease subunit [K18138]
- IRI77_04020: TolC family protein [K12340]
- IRI77_05815: TolC family protein [K12340]
- IRI77_06300: TolC family protein [K12340]
- IRI77_15755: TolC family protein [K12340]
- IRI77_20780: TolC family protein [K12340]
- IRI77_21600: TolC family protein [K12340]
- IRI77_27670: TolC family protein [K12340]
- IRI77_32445: TolC family protein [K12340]
- IRI77_32450: TolC family protein [K12340]
- lpxA (IRI77_24640): acyl-ACP--UDP-N-acetylglucosamine O-acyltransferase [K00677; EC 2.3.1.129]
- lpxA (IRI77_29795): acyl-ACP--UDP-N-acetylglucosamine O-acyltransferase [K00677; EC 2.3.1.129]

This pathway is Cationic antimicrobial peptide (CAMP) resistance - Paludibaculum fermentans.
KEGG pathway pfer01503
Class: Human Diseases > Drug resistance: antimicrobial

Cationic antimicrobial peptides (CAMPs) play an important role in host defense against microbial infection and are key components of the innate immune response. These are found among all classes of life ranging from prokaryotes to humans. In addition to the natural peptides, thousands of synthetic variants have been produced. CAMPs weaken the integrity of the bacterial inner and outer membranes and subsequently kill bacterial cells. On the other hand, bacteria have developed a number of mechanisms against CAMPs. These resistance mechanisms include decreased affinity to CAMPs by substitution of anionic cell surface constituents with cationic molecules; biosynthesis and crosslinking of cell envelope components; external trapping mechanisms that bind or neutralize the CAMPs by direct secretion of proteins, or the release of CAMPs binding molecules from the host cell surface; membrane efflux pumps; and production of peptidases.
